One subsystem of Prubens (Penicillium-GEMs), a genome-scale metabolic model of Penicillium rubens: 12 reactions and 15 genes.
The model file names no subsystems; reactions are grouped by the subsystem or pathway that their identifiers have in BiGG, VMH, KEGG or MetaCyc, so a group may be only a fragment of its pathway.

1. 2-aceto-2-hydroxy-butyrate synthase
   2-oxobutanoate + pyruvate + H+ => CO2 + (S)-2-aceto-2-hydroxybutanoate  (CCO-CYTOSOL)
   Genes: ((N7525_003167 [PCH_Pc13g10120] or PCH_Pc20g11440) and (N7525_004509 [PCH_Pc22g18410])) or ((PCH_Pc20g11440) and (N7525_004509 [PCH_Pc22g18410]))

2. no name ACETOOHBUTREDUCTOISOM-ENZRXN
   H+ + (S)-2-aceto-2-hydroxybutanoate + NADPH => NADP+ + (R)-2,3-dihydroxy-3-methylpentanoate  (CCO-CYTOSOL)
   Genes: N7525_002462 [PCH_Pc13g15800] or N7525_002461 [PCH_Pc13g15810]

3. 2,3-Dihydroxy-3-methylvalerate dehydratase
   (R)-2,3-dihydroxy-3-methylpentanoate => H2O + (S)-3-methyl-2-oxopentanoate  (CCO-CYTOSOL)

4. no name ENZRXN-12276
   2-oxoglutarate + L-isoleucine <=> (S)-3-methyl-2-oxopentanoate + L-glutamate  (CCO-CYTOSOL)
   Genes: PCH_Pc22g22500 or PCH_Pc22g16780

5. no name LEUAMINOTRANS-ENZRXN
   L-leucine + 2-oxoglutarate <=> L-glutamate + 4-methyl-2-oxopentanoate  (CCO-CYTOSOL)
   Genes: PCH_Pc22g22500 or N7525_001378 [PCH_Pc12g12060] or N7525_004306 [PCH_Pc22g20630]

6. no name ENZRXN-17263
   2 pyruvate + H+ => CO2 + (S)-2-acetolactate  (CCO-CYTOSOL)
   Genes: ((PCH_Pc20g11440) and (N7525_004509 [PCH_Pc22g18410])) or ((N7525_003167 [PCH_Pc13g10120] or PCH_Pc20g11440) and (N7525_004509 [PCH_Pc22g18410]))

7. (R)-2,3-dihydroxy-3-methylbutanoate:NADP+ oxidoreductase (isomerizing)
   NADPH + (S)-2-acetolactate + H+ => NADP+ + (2R)-2,3-dihydroxy-3-methylbutanoate  (CCO-CYTOSOL)
   Genes: N7525_002461 [PCH_Pc13g15810]

8. no name ENZRXN-23036
   (2R)-2,3-dihydroxy-3-methylbutanoate => H2O + 3-methyl-2-oxobutanoate  (CCO-CYTOSOL)
   Genes: PCH_Pc18g02530 or PCH_Pc22g22710

9. no name ENZRXN0-6250
   H2O + 3-methyl-2-oxobutanoate + acetyl-CoA => (2S)-2-isopropylmalate + H+ + CoA  (CCO-CYTOSOL)
   Genes: N7525_006242 [PCH_Pc21g23240]

10. 3-isopropylmalate dehydratase
   (2S)-2-isopropylmalate <=> H2O + 2-isopropylmaleate  (CCO-CYTOSOL)
   Genes: luA [PCH_Pc15g00510]

11. 3-isopropylmalate dehydratase
   (2R,3S)-3-isopropylmalate <=> H2O + 2-isopropylmaleate  (CCO-CYTOSOL)
   Genes: luA [PCH_Pc15g00510]

12. threo-Ds-3-isopropylmalate dehydrogenase
   (2R,3S)-3-isopropylmalate + NAD+ => H+ + NADH + (2S)-2-isopropyl-3-oxosuccinate  (CCO-CYTOSOL)
   Genes: PCH_Pc16g13350 or N7525_006099 [PCH_Pc22g00840]

Subsystem: superpathway of branched chain amino acid biosynthesis